Tricarboxylic acid cycle in Aspergillus vadensis CBS 113365

Class: Carbohydrate metabolism. Proteins placed by automatic annotation (unreviewed entries).

Sub-pathway: succinate from succinyl-CoA (ligase route)
Step 1 of 1: succinate--CoA ligase (ADP-forming) (EC 6.2.1.5). Genes: BO88DRAFT_432420 (A0A319BJQ2), BO88DRAFT_399758 (A0A319BNV7)
  succinate + ATP + CoA = succinyl-CoA + ADP + phosphate [RHEA:17661]

Sub-pathway: fumarate from succinate (eukaryal route)
Step 1 of 1: succinate dehydrogenase (EC 1.3.5.1). Genes: BO88DRAFT_415491 (A0A319BDU2), BO88DRAFT_450310 (A0A319BKR6), BO88DRAFT_378636 (A0A319BNI7)
  a quinone + succinate = fumarate + a quinol [RHEA:40523]
